Guanine degradation in Acinetobacter silvestris

Class: Purine metabolism. Proteins placed by automatic annotation (unreviewed entries).

Sub-pathway: xanthine from guanine
Step 1 of 1: guanine deaminase (EC 3.5.4.3). Genes: B9T28_14250 (A0A1Y3C6K8)
  guanine + H2O + H(+) = xanthine + NH4(+) [RHEA:14665]
